Organism: Salix purpurea
Source: PlantRegMap
Method: promoter scan with the factor's binding motif, no further support

Genes with the motif in their promoter (752):
SapurV1A.1204s0050, SapurV1A.0574s0040, SapurV1A.0707s0010, SapurV1A.0017s0360, SapurV1A.0514s0270, SapurV1A.0042s0320, SapurV1A.2311s0030, SapurV1A.4566s0010, SapurV1A.0510s0060, SapurV1A.0806s0120, SapurV1A.0072s0580, SapurV1A.0596s0090, SapurV1A.0470s0030, SapurV1A.1409s0070, SapurV1A.0254s0140, SapurV1A.0775s0120, SapurV1A.1229s0100, SapurV1A.0023s0850, SapurV1A.0036s0070, SapurV1A.0994s0090, SapurV1A.0056s0040, SapurV1A.0172s0190, SapurV1A.0446s0140, SapurV1A.0031s0400, SapurV1A.0005s0310,
SapurV1A.0691s0190, SapurV1A.0024s0240, SapurV1A.0139s0120, SapurV1A.0751s0010, SapurV1A.0019s0280, SapurV1A.0227s0100, SapurV1A.0016s0180, SapurV1A.1248s0020, SapurV1A.0416s0100, SapurV1A.0747s0050, SapurV1A.0192s0160, SapurV1A.0001s2520, SapurV1A.0755s0170, SapurV1A.0283s0100, SapurV1A.0090s0780, SapurV1A.1125s0080, SapurV1A.1162s0050, SapurV1A.0723s0090, SapurV1A.0502s0020, SapurV1A.0014s0260, SapurV1A.3228s0010, SapurV1A.0226s0310, SapurV1A.0278s0350, SapurV1A.2345s0030, SapurV1A.0465s0230,
SapurV1A.0505s0010, SapurV1A.0007s0030, SapurV1A.0399s0230, SapurV1A.4013s0010, SapurV1A.0179s0380, SapurV1A.1729s0070, SapurV1A.3635s0010, SapurV1A.2343s0040, SapurV1A.0576s0060, SapurV1A.1078s0080, SapurV1A.0831s0020, SapurV1A.1150s0160, SapurV1A.1519s0010, SapurV1A.0007s0990, SapurV1A.0268s0110, SapurV1A.1186s0100, SapurV1A.0133s0400, SapurV1A.1971s0020, SapurV1A.0007s0230, SapurV1A.0544s0190, SapurV1A.0037s0400, SapurV1A.0643s0230, SapurV1A.0244s0160, SapurV1A.0080s0490, SapurV1A.0974s0110,
SapurV1A.0765s0040, SapurV1A.0544s0020, SapurV1A.1459s0030, SapurV1A.0317s0290, SapurV1A.1761s0010, SapurV1A.0833s0100, SapurV1A.0589s0170, SapurV1A.0394s0080, SapurV1A.0209s0110, SapurV1A.0251s0230, SapurV1A.0025s0360, SapurV1A.0220s0050, SapurV1A.0057s0680, SapurV1A.0045s0680, SapurV1A.1897s0010, SapurV1A.0071s0530, SapurV1A.0062s0400, SapurV1A.0103s0210, SapurV1A.0751s0050, SapurV1A.5256s0010, SapurV1A.1638s0070, SapurV1A.0012s0650, SapurV1A.0065s0610, SapurV1A.4511s0010, SapurV1A.0843s0030,
SapurV1A.1610s0080, SapurV1A.0045s0530, SapurV1A.0784s0030, SapurV1A.0068s0600, SapurV1A.0751s0060, SapurV1A.0888s0080, SapurV1A.0354s0270, SapurV1A.0153s0600, SapurV1A.1363s0020, SapurV1A.0991s0050, SapurV1A.0013s0210, SapurV1A.0209s0160, SapurV1A.0072s0020, SapurV1A.0494s0030, SapurV1A.0930s0070, SapurV1A.0080s0120, SapurV1A.0387s0190, SapurV1A.1755s0020, SapurV1A.0058s0490, SapurV1A.3048s0020, SapurV1A.2021s0010, SapurV1A.0979s0050, SapurV1A.0073s0410, SapurV1A.0302s0080, SapurV1A.0414s0080,
SapurV1A.0056s0640, SapurV1A.0023s0890, SapurV1A.0287s0260, SapurV1A.3228s0050, SapurV1A.0216s0360, SapurV1A.2385s0030, SapurV1A.0044s0010, SapurV1A.0298s0040, SapurV1A.0662s0040, SapurV1A.0101s0290, SapurV1A.0961s0010, SapurV1A.0264s0470, SapurV1A.0005s0500, SapurV1A.0752s0120, SapurV1A.0604s0050, SapurV1A.0224s0190, SapurV1A.0099s0290, SapurV1A.4677s0010, SapurV1A.0408s0040, SapurV1A.4143s0010, SapurV1A.0038s0440, SapurV1A.0371s0250, SapurV1A.0885s0040, SapurV1A.0989s0060, SapurV1A.0337s0050,
SapurV1A.0119s0010, SapurV1A.0272s0170, SapurV1A.2750s0010, SapurV1A.0741s0050, SapurV1A.0662s0150, SapurV1A.0014s0200, SapurV1A.0246s0060, SapurV1A.0041s0420, SapurV1A.0710s0010, SapurV1A.0090s0270, SapurV1A.0130s0420, SapurV1A.0070s0380, SapurV1A.0754s0130, SapurV1A.0893s0020, SapurV1A.0057s0390, SapurV1A.0720s0010, SapurV1A.0049s0140, SapurV1A.0064s0450, SapurV1A.0278s0290, SapurV1A.1289s0030, SapurV1A.0002s1120, SapurV1A.0116s0010, SapurV1A.0645s0160, SapurV1A.0294s0010, SapurV1A.0356s0150,
SapurV1A.0199s0010, SapurV1A.0127s0220, SapurV1A.0264s0300, SapurV1A.0521s0050, SapurV1A.1409s0090, SapurV1A.0285s0290, SapurV1A.2144s0020, SapurV1A.3851s0010, SapurV1A.0317s0170, SapurV1A.0070s0210, SapurV1A.1890s0010, SapurV1A.2861s0010, SapurV1A.0372s0290, SapurV1A.0105s0280, SapurV1A.1768s0020, SapurV1A.0057s0010, SapurV1A.0010s1110, SapurV1A.0576s0030, SapurV1A.0714s0040, SapurV1A.0867s0090, SapurV1A.0736s0080, SapurV1A.0130s0100, SapurV1A.0431s0060, SapurV1A.0634s0140, SapurV1A.0071s0110,
SapurV1A.0231s0230, SapurV1A.0194s0050, SapurV1A.0014s1180, SapurV1A.0607s0070, SapurV1A.0973s0120, SapurV1A.0007s1010, SapurV1A.0006s0030, SapurV1A.0253s0110, SapurV1A.0099s0170, SapurV1A.0125s0330, SapurV1A.0847s0050, SapurV1A.0550s0180, SapurV1A.0079s0080, SapurV1A.5416s0010, SapurV1A.2265s0010, SapurV1A.1719s0050, SapurV1A.3971s0010, SapurV1A.0513s0030, SapurV1A.1158s0050, SapurV1A.0140s0120, SapurV1A.1738s0040, SapurV1A.0211s0020, SapurV1A.0638s0030, SapurV1A.0323s0170, SapurV1A.0163s0050,
SapurV1A.0099s0410, SapurV1A.0282s0070, SapurV1A.0100s0210, SapurV1A.0169s0050, SapurV1A.0051s0220, SapurV1A.0504s0050, SapurV1A.1086s0100, SapurV1A.0790s0080, SapurV1A.0322s0160, SapurV1A.2197s0010, SapurV1A.1159s0070, SapurV1A.0525s0110, SapurV1A.0077s0250, SapurV1A.0956s0110, SapurV1A.0564s0070, SapurV1A.0542s0120, SapurV1A.0020s0350, SapurV1A.0019s0520, SapurV1A.0775s0190, SapurV1A.0087s0040, SapurV1A.0022s0160, SapurV1A.0007s1000, SapurV1A.0720s0190, SapurV1A.0669s0140, SapurV1A.0108s0270,
SapurV1A.1360s0110, SapurV1A.0406s0280, SapurV1A.6704s0020, SapurV1A.0777s0110, SapurV1A.1078s0100, SapurV1A.0464s0230, SapurV1A.0172s0180, SapurV1A.0119s0340, SapurV1A.0785s0040, SapurV1A.0071s0500, SapurV1A.1036s0080, SapurV1A.0031s0370, SapurV1A.0001s2760, SapurV1A.0123s0320, SapurV1A.4120s0010, SapurV1A.2032s0020, SapurV1A.0902s0100, SapurV1A.0236s0150, SapurV1A.0131s0070, SapurV1A.0095s0420, SapurV1A.0292s0090, SapurV1A.0413s0040, SapurV1A.0295s0030, SapurV1A.0420s0180, SapurV1A.0340s0160,
SapurV1A.0032s0320, SapurV1A.2484s0010, SapurV1A.0037s0330, SapurV1A.1189s0030, SapurV1A.0335s0040, SapurV1A.0581s0040, SapurV1A.0599s0040, SapurV1A.1981s0030, SapurV1A.0314s0270, SapurV1A.0294s0160, SapurV1A.0620s0100, SapurV1A.0545s0060, SapurV1A.0477s0230, SapurV1A.0976s0110, SapurV1A.2513s0010, SapurV1A.0962s0010, SapurV1A.0218s0100, SapurV1A.0537s0200, SapurV1A.1240s0020, SapurV1A.0013s1170, SapurV1A.0194s0070, SapurV1A.0256s0150, SapurV1A.1300s0030, SapurV1A.0041s0530, SapurV1A.0212s0160,
SapurV1A.0073s0110, SapurV1A.0757s0050, SapurV1A.0041s0570, SapurV1A.0432s0020, SapurV1A.0006s0810, SapurV1A.0107s0190, SapurV1A.0411s0120, SapurV1A.1058s0080, SapurV1A.3328s0020, SapurV1A.0220s0040, SapurV1A.0518s0100, SapurV1A.0054s0630, SapurV1A.0974s0120, SapurV1A.0615s0040, SapurV1A.0334s0100, SapurV1A.0106s0220, SapurV1A.0124s0390, SapurV1A.1601s0030, SapurV1A.0376s0090, SapurV1A.0047s0480, SapurV1A.0504s0160, SapurV1A.0726s0150, SapurV1A.0051s0200, SapurV1A.0068s0560, SapurV1A.0114s0390,
SapurV1A.0838s0110, SapurV1A.3478s0020, SapurV1A.0657s0130, SapurV1A.0806s0240, SapurV1A.0360s0070, SapurV1A.3052s0020, SapurV1A.3197s0020, SapurV1A.0011s0660, SapurV1A.0043s0590, SapurV1A.0002s0910, SapurV1A.1285s0100, SapurV1A.0430s0140, SapurV1A.0150s0080, SapurV1A.0192s0310, SapurV1A.1594s0010, SapurV1A.0400s0160, SapurV1A.0201s0060, SapurV1A.1801s0040, SapurV1A.0635s0150, SapurV1A.0720s0210, SapurV1A.0554s0190, SapurV1A.0477s0310, SapurV1A.0707s0150, SapurV1A.0538s0100, SapurV1A.0963s0050,
SapurV1A.5740s0010, SapurV1A.0006s0750, SapurV1A.0976s0190, SapurV1A.1275s0060, SapurV1A.4234s0010, SapurV1A.0207s0010, SapurV1A.0188s0110, SapurV1A.0358s0020, SapurV1A.0460s0230, SapurV1A.0755s0080, SapurV1A.1061s0030, SapurV1A.0262s0040, SapurV1A.0052s0820, SapurV1A.0118s0030, SapurV1A.0009s1070, SapurV1A.4094s0010, SapurV1A.0420s0220, SapurV1A.4314s0020, SapurV1A.0834s0130, SapurV1A.0109s0090, SapurV1A.0537s0030, SapurV1A.0369s0430, SapurV1A.0110s0210, SapurV1A.0065s0620, SapurV1A.0186s0300,
SapurV1A.0752s0100, SapurV1A.0039s0530, SapurV1A.0684s0070, SapurV1A.0178s0040, SapurV1A.0032s0230, SapurV1A.0035s0160, SapurV1A.0667s0180, SapurV1A.1581s0080, SapurV1A.0132s0080, SapurV1A.0823s0170, SapurV1A.0385s0050, SapurV1A.0034s0640, SapurV1A.0010s0170, SapurV1A.0306s0360, SapurV1A.0033s0730, SapurV1A.0490s0290, SapurV1A.0226s0130, SapurV1A.0010s0100, SapurV1A.0034s0150, SapurV1A.1504s0020, SapurV1A.0391s0050, SapurV1A.0312s0230, SapurV1A.2605s0010, SapurV1A.2129s0020, SapurV1A.0289s0120,
SapurV1A.0223s0270, SapurV1A.0852s0040, SapurV1A.0021s0330, SapurV1A.1087s0070, SapurV1A.0921s0100, SapurV1A.0011s0860, SapurV1A.1549s0100, SapurV1A.0068s0400, SapurV1A.0611s0060, SapurV1A.2994s0020, SapurV1A.0585s0050, SapurV1A.0961s0030, SapurV1A.0793s0080, SapurV1A.0347s0130, SapurV1A.0333s0210, SapurV1A.0317s0070, SapurV1A.0359s0200, SapurV1A.0171s0250, SapurV1A.5258s0020, SapurV1A.0871s0110, SapurV1A.0177s0130, SapurV1A.0801s0180, SapurV1A.0137s0160, SapurV1A.0679s0170, SapurV1A.2162s0010,
SapurV1A.0038s0160, SapurV1A.0573s0010, SapurV1A.0295s0280, SapurV1A.0053s0210, SapurV1A.0442s0200, SapurV1A.1718s0020, SapurV1A.0559s0270, SapurV1A.0014s0700, SapurV1A.0626s0080, SapurV1A.1374s0090, SapurV1A.0171s0410, SapurV1A.0108s0360, SapurV1A.0002s0890, SapurV1A.0157s0160, SapurV1A.0421s0120, SapurV1A.1154s0020, SapurV1A.1036s0040, SapurV1A.2845s0010, SapurV1A.1220s0090, SapurV1A.0001s2350, SapurV1A.1409s0030, SapurV1A.1981s0040, SapurV1A.0429s0050, SapurV1A.0675s0010, SapurV1A.2397s0010,
SapurV1A.0281s0030, SapurV1A.0389s0080, SapurV1A.0103s0100, SapurV1A.0024s0340, SapurV1A.0846s0210, SapurV1A.0243s0250, SapurV1A.0939s0030, SapurV1A.1621s0020, SapurV1A.0388s0110, SapurV1A.0663s0050, SapurV1A.0138s0160, SapurV1A.0021s0390, SapurV1A.0466s0160, SapurV1A.2490s0020, SapurV1A.0032s0130, SapurV1A.2735s0030, SapurV1A.0230s0330, SapurV1A.0543s0130, SapurV1A.0214s0030, SapurV1A.0053s0870, SapurV1A.0229s0070, SapurV1A.1729s0030, SapurV1A.1827s0010, SapurV1A.0054s0590, SapurV1A.0544s0170,
SapurV1A.2444s0020, SapurV1A.0854s0090, SapurV1A.1258s0120, SapurV1A.0285s0090, SapurV1A.0574s0100, SapurV1A.0007s1180, SapurV1A.0006s0360, SapurV1A.0084s0010, SapurV1A.0279s0350, SapurV1A.2424s0020, SapurV1A.0280s0350, SapurV1A.1324s0010, SapurV1A.0913s0100, SapurV1A.0051s0030, SapurV1A.0018s0630, SapurV1A.0016s0190, SapurV1A.0201s0070, SapurV1A.0155s0040, SapurV1A.0078s0350, SapurV1A.0032s0220, SapurV1A.0666s0070, SapurV1A.0209s0180, SapurV1A.0155s0130, SapurV1A.0043s0150, SapurV1A.1069s0120,
SapurV1A.0057s0570, SapurV1A.0251s0220, SapurV1A.0537s0010, SapurV1A.0095s0640, SapurV1A.4961s0010, SapurV1A.0122s0250, SapurV1A.1703s0010, SapurV1A.0045s0570, SapurV1A.0661s0060, SapurV1A.0784s0080, SapurV1A.0018s0770, SapurV1A.0829s0150, SapurV1A.0854s0040, SapurV1A.0077s0560, SapurV1A.3131s0020, SapurV1A.1738s0030, SapurV1A.0348s0170, SapurV1A.0721s0120, SapurV1A.0269s0150, SapurV1A.1436s0040, SapurV1A.0273s0060, SapurV1A.1793s0010, SapurV1A.2189s0020, SapurV1A.0053s0250, SapurV1A.0485s0050,
SapurV1A.0693s0150, SapurV1A.0013s1030, SapurV1A.0614s0110, SapurV1A.0167s0210, SapurV1A.0235s0060, SapurV1A.0010s0540, SapurV1A.0273s0110, SapurV1A.0299s0030, SapurV1A.0082s0290, SapurV1A.1939s0060, SapurV1A.0806s0140, SapurV1A.1162s0080, SapurV1A.0508s0020, SapurV1A.0227s0020, SapurV1A.2224s0020, SapurV1A.2256s0010, SapurV1A.0918s0130, SapurV1A.0072s0390, SapurV1A.0588s0100, SapurV1A.0406s0020, SapurV1A.0180s0150, SapurV1A.0614s0190, SapurV1A.0706s0210, SapurV1A.1087s0090, SapurV1A.1647s0020,
SapurV1A.0045s0420, SapurV1A.0619s0080, SapurV1A.0976s0160, SapurV1A.0167s0440, SapurV1A.0120s0320, SapurV1A.0769s0190, SapurV1A.0056s0220, SapurV1A.0115s0250, SapurV1A.0195s0010, SapurV1A.0655s0130, SapurV1A.0757s0080, SapurV1A.0361s0100, SapurV1A.0016s0100, SapurV1A.0602s0030, SapurV1A.3089s0010, SapurV1A.0590s0060, SapurV1A.1798s0050, SapurV1A.2490s0010, SapurV1A.0382s0320, SapurV1A.0074s0130, SapurV1A.1792s0020, SapurV1A.0136s0400, SapurV1A.0033s0610, SapurV1A.0468s0030, SapurV1A.0048s0340,
SapurV1A.0661s0130, SapurV1A.0956s0050, SapurV1A.0004s0180, SapurV1A.0222s0130, SapurV1A.1475s0090, SapurV1A.1634s0010, SapurV1A.0888s0030, SapurV1A.0210s0020, SapurV1A.0063s0600, SapurV1A.0086s0220, SapurV1A.0010s0360, SapurV1A.1536s0020, SapurV1A.0307s0100, SapurV1A.0212s0040, SapurV1A.0007s0560, SapurV1A.0862s0250, SapurV1A.1048s0050, SapurV1A.0163s0250, SapurV1A.0010s0090, SapurV1A.0011s0280, SapurV1A.0321s0220, SapurV1A.0200s0340, SapurV1A.0515s0080, SapurV1A.0951s0050, SapurV1A.1680s0020,
SapurV1A.0134s0100, SapurV1A.0095s0130, SapurV1A.2089s0020, SapurV1A.0070s0290, SapurV1A.0208s0250, SapurV1A.0150s0190, SapurV1A.0322s0180, SapurV1A.0218s0220, SapurV1A.1610s0040, SapurV1A.0076s0260, SapurV1A.0180s0130, SapurV1A.0018s0160, SapurV1A.0559s0260, SapurV1A.0649s0010, SapurV1A.0152s0320, SapurV1A.0162s0280, SapurV1A.0670s0220, SapurV1A.3036s0020, SapurV1A.0555s0150, SapurV1A.0770s0070, SapurV1A.0013s0840, SapurV1A.1338s0020, SapurV1A.0059s0720, SapurV1A.0001s0860, SapurV1A.0790s0180,
SapurV1A.0478s0210, SapurV1A.0450s0110, SapurV1A.0197s0170, SapurV1A.0120s0110, SapurV1A.0947s0060, SapurV1A.0092s0450, SapurV1A.0296s0030, SapurV1A.2641s0020, SapurV1A.0478s0080, SapurV1A.0045s0080, SapurV1A.2120s0010, SapurV1A.0881s0110, SapurV1A.0030s0420, SapurV1A.0082s0280, SapurV1A.0102s0060, SapurV1A.0001s2390, SapurV1A.0015s0050, SapurV1A.2217s0050, SapurV1A.5133s0010, SapurV1A.0056s0670, SapurV1A.0041s0560, SapurV1A.0404s0160, SapurV1A.0650s0120, SapurV1A.0040s0140, SapurV1A.0424s0160,
SapurV1A.1919s0010, SapurV1A.2754s0040, SapurV1A.0151s0380, SapurV1A.0691s0110, SapurV1A.0290s0170, SapurV1A.0747s0010, SapurV1A.0035s0430, SapurV1A.0066s0540, SapurV1A.0135s0430, SapurV1A.2115s0010, SapurV1A.0337s0130, SapurV1A.0657s0080, SapurV1A.0533s0130, SapurV1A.0112s0260, SapurV1A.0401s0120, SapurV1A.0076s0200, SapurV1A.2389s0050, SapurV1A.0560s0080, SapurV1A.0149s0540, SapurV1A.0050s0110, SapurV1A.0554s0280, SapurV1A.0721s0020, SapurV1A.0018s0890, SapurV1A.0726s0130, SapurV1A.0622s0070,
SapurV1A.0209s0020, SapurV1A.0085s0140, SapurV1A.0005s0230, SapurV1A.1243s0040, SapurV1A.0382s0010, SapurV1A.0042s0330, SapurV1A.0128s0330, SapurV1A.0151s0270, SapurV1A.0001s0700, SapurV1A.3518s0020, SapurV1A.1326s0060, SapurV1A.1238s0080, SapurV1A.0096s0380, SapurV1A.0932s0080, SapurV1A.0012s0450, SapurV1A.0393s0170, SapurV1A.1580s0010, SapurV1A.0176s0250, SapurV1A.0596s0040, SapurV1A.0842s0150, SapurV1A.0688s0120, SapurV1A.0554s0150, SapurV1A.0636s0020, SapurV1A.2148s0010, SapurV1A.0384s0050,
SapurV1A.0215s0420, SapurV1A.0344s0280, SapurV1A.0498s0050, SapurV1A.0337s0080, SapurV1A.0232s0110, SapurV1A.0190s0230, SapurV1A.1545s0050, SapurV1A.3392s0010, SapurV1A.0007s1100, SapurV1A.3734s0010, SapurV1A.0816s0110, SapurV1A.0001s2180, SapurV1A.0500s0050, SapurV1A.0128s0060, SapurV1A.0164s0390, SapurV1A.0024s0530, SapurV1A.0769s0090, SapurV1A.1712s0010, SapurV1A.0365s0070, SapurV1A.3449s0020, SapurV1A.1498s0020, SapurV1A.0993s0020, SapurV1A.0440s0060, SapurV1A.0568s0030, SapurV1A.0577s0260,
SapurV1A.0010s0230, SapurV1A.0726s0110, SapurV1A.0613s0030, SapurV1A.1221s0130, SapurV1A.0014s0710, SapurV1A.1418s0060, SapurV1A.0033s0090, SapurV1A.0749s0050, SapurV1A.0655s0010, SapurV1A.0033s0220, SapurV1A.0016s0860, SapurV1A.0985s0030, SapurV1A.0107s0280, SapurV1A.0006s0130, SapurV1A.0185s0330, SapurV1A.2778s0010, SapurV1A.0534s0210, SapurV1A.0090s0190, SapurV1A.0961s0100, SapurV1A.0186s0160, SapurV1A.0377s0090, SapurV1A.0604s0040, SapurV1A.2906s0010, SapurV1A.0158s0320, SapurV1A.0660s0010,
SapurV1A.0175s0140, SapurV1A.0437s0010

Regulon: SapurV1A.2731s0020 targets
